Organism: Erigeron canadensis
Source: MapMan bin assignment (PLAZA 5.0)

Genes assigned to this bin (18):
ECA232G0029, ECA232G0271, ECA232G2135, ECA232G3904, ECA233G3423, ECA234G1176, ECA234G1634, ECA238G0425, ECA238G2534, ECA238G4009, ECA240G2339, ECA240G4000, ECA246G2442, ECA246G2493, ECA246G3238, ECA246G4432, ECA246G5089, ECA247G0244

MapMan bin: Protein homeostasis > ubiquitin-proteasome system > ubiquitin-fold protein conjugation > ubiquitin conjugation (ubiquitylation) > ubiquitin-conjugating E2 protein (UBC)
Identifier: 19.2.2.1.3
Parent bin: Protein homeostasis > ubiquitin-proteasome system > ubiquitin-fold protein conjugation > ubiquitin conjugation (ubiquitylation)
